phosphatidate metabolism, as a signaling molecule

Organism: Zea mays CML247
Source: MaizeGDB_E2P2_CML247 E2P2 pathway table (computationally predicted pathway/genome database)

Identifier: PWY-7039
Synonyms: PA metabolism
Pathway class: Phospholipid Biosynthesis
Evidence in the reference record: computational

Summary (from the reference record of this pathway):
Phosphatidate (PA) is an intermediate in structural lipid biosynthesis (see phospholipid biosynthesis II and triacylglycerol biosynthesis). PA has also emerged as an important second messenger in plants as it was known for animals. In plants, PA is rapidly and transiently generated in response to a number of biotic (pathogens) and abiotic (such as cold and salt stress) stimulates (reviewed in [PMID 16023886]). Using a so-called differential labeling method, it was shown that there are two pathways, the phospholipase C and diacylglycerol kinase pathway (PLC pathway), and the phospholipase D pathway (PLD pathway), that generate PA as a signaling molecule in response to environmental signals (reviewed in [PMID 19394438]). In the PLC pathway, phosphatidylinositol-4,5-bisphosphate, derived from phosphatidylinositol, is converted to diacylglycerol which is rapidly phosphorylated to PA. In the PLD pathway, PA is directly formed from structural lipid phosphatidylcholine. The two pathways are differentially activated in response to different stimulates [PMID 16023886]. Once formed, PA can be further converted to diacylglycerol pyrophosphate (DGPP) by PA kinase (reviewed in [PMID 16469533]). This is a possible mechanism in PA attenuation. Interestingly, mammals do not seem to have PA kinase activity.

Steps:
1. a 1,2-diacyl-sn-glycerol 3-diphosphate + H2O => a phosphatidate + phosphate + H+ (EC 3.6.1.75; RXN-11277)
   no enzyme is linked to this step in the database
   follows step 5
2. a 1-phosphatidyl-1D-myo-inositol 4,5-bisphosphate + H2O => a 1,2-diacyl-sn-glycerol + D-myo-inositol (1,4,5)-trisphosphate + H+ (EC 3.1.4.11; 3.1.4.11-RXN)
   enzyme: phosphoinositide phospholipase C, encoded by Zm00023ab014370, Zm00023ab115070, Zm00023ab235510, Zm00023ab235530, Zm00023ab404940
3. ATP + a 1,2-diacyl-sn-glycerol => H+ + a phosphatidate + ADP (EC 2.7.1.107; DIACYLGLYKIN-RXN)
   enzyme: diacylglycerol kinase (ATP), encoded by Zm00023ab002320, Zm00023ab020900, Zm00023ab030710, Zm00023ab057460, Zm00023ab071520, Zm00023ab089440, Zm00023ab105230, Zm00023ab155300, Zm00023ab264970, Zm00023ab268970, Zm00023ab326750, Zm00023ab423000, Zm00023ab424730, Zm00023ab424940
4. a phosphatidylcholine + H2O => a phosphatidate + choline + H+ (EC 3.1.4.4; PHOSCHOL-RXN)
   enzyme: phospholipase D, encoded by Zm00023ab001770, Zm00023ab009180, Zm00023ab019690, Zm00023ab022240, Zm00023ab100190, Zm00023ab102740, Zm00023ab107090, Zm00023ab107130, Zm00023ab125960, Zm00023ab185050, Zm00023ab185060, Zm00023ab190180, Zm00023ab236810, Zm00023ab236820, Zm00023ab238700, Zm00023ab243350, Zm00023ab283610, Zm00023ab291850, Zm00023ab294580, Zm00023ab313450, Zm00023ab341310, Zm00023ab346820, Zm00023ab349970, Zm00023ab397020, Zm00023ab403130
5. a phosphatidate + ATP <=> a 1,2-diacyl-sn-glycerol 3-diphosphate + ADP (EC 2.7.4; RXN-13336)
   no enzyme is linked to this step in the database
   follows step 1, 3

Genes (44): Zm00023ab014370, Zm00023ab115070, Zm00023ab235510, Zm00023ab235530, Zm00023ab404940, Zm00023ab002320, Zm00023ab020900, Zm00023ab030710, Zm00023ab057460, Zm00023ab071520, Zm00023ab089440, Zm00023ab105230, Zm00023ab155300, Zm00023ab264970, Zm00023ab268970, Zm00023ab326750, Zm00023ab423000, Zm00023ab424730, Zm00023ab424940, Zm00023ab001770, Zm00023ab009180, Zm00023ab019690, Zm00023ab022240, Zm00023ab100190, Zm00023ab102740, Zm00023ab107090, Zm00023ab107130, Zm00023ab125960, Zm00023ab185050, Zm00023ab185060, Zm00023ab190180, Zm00023ab236810, Zm00023ab236820, Zm00023ab238700, Zm00023ab243350, Zm00023ab283610, Zm00023ab291850, Zm00023ab294580, Zm00023ab313450, Zm00023ab341310, Zm00023ab346820, Zm00023ab349970, Zm00023ab397020, Zm00023ab403130
